One subsystem of AGORA2 Vibrio furnissii CIP 102972, a genome-scale metabolic model of Vibrio furnissii CIP 102972, version 2.01: 19 reactions and 45 genes.

- 2-Hydroxybutyrate + NAD+ <-> 2-Oxobutanoate + H+ + NADH in the cytosol. 2-Hydroxybutyrate:NAD+ Oxidoreductase (EC 1.1.1.27), encoded by VFA_RS06535 or VFA_RS14220.
- 2-Oxobutanoate + CoA -> Formate + Propanoyl-CoA in the cytosol. 2-Oxobutanoate formate lyase (EC 2.3.1.54), encoded by VFA_RS01270 or VFA_RS09245 or VFA_RS10005.
- H+ + NADPH + acryloyl-CoA(4-) <-> NADP+ + Propanoyl-CoA in the cytosol. Acylyl-CoA reductase, encoded by hcaB [WP_004726042.1].
- H2O + Oxaloacetate + Propanoyl-CoA -> 2-methylcitrate(3-) + CoA + H+ in the cytosol. 2-Methylcitrate Synthase (EC 2.3.3.5), encoded by VFA_RS06400 or (VFA_RS22200 or FIU11_RS20865 [WP_004727595.1]).
- 2-methylcitrate(3-) -> (Z)-but-2-ene-1,2,3-tricarboxylate + H2O in the cytosol. 2-methylcitrate dehydratase (EC 4.2.1.79), encoded by VFA_RS06405.
- (Z)-but-2-ene-1,2,3-tricarboxylate + H2O -> (2S,3R)-3-hydroxybutane-1,2,3-tricarboxylate in the cytosol. 2-methylisocitrate dehydratase (EC 4.2.1.99), no gene assigned.
- (2S,3R)-3-hydroxybutane-1,2,3-tricarboxylate <-> Pyruvate + Succinate in the cytosol. methylisocitrate lyase (EC 4.1.3.30), encoded by VFA_RS06395 or prpB [WP_004725787.1].
- Malonyl-CoA + Pyruvate <-> Acetyl-CoA + Oxaloacetate in the cytosol. Malonyl CoA pyruvate carboxytransferase, encoded by pyrB [WP_004728677.1] or pyrB [WP_004728499.1] or VFA_RS20025 or VFA_RS19110.
- (S)-methylmalonyl-CoA(5-) + Pyruvate <-> Oxaloacetate + Propanoyl-CoA in the cytosol. S 2 Methyl 3 oxopropanoyl CoA pyruvate carboxyltransferase, encoded by VFA_RS19110 or VFA_RS20025 or pyrB [WP_004728499.1] or pyrB [WP_004728677.1].
- choloyl-CoA(4-) + Propanoyl-CoA <-> 3alpha,7alpha,12alpha-trihydroxy-24-oxo-5beta-cholestan-26-oyl-CoA(4-) + CoA in the cytosol. Propanoyl-CoA:acetyl-CoA C-acyltransferase, encoded by FIU11_RS09540 [WP_004726155.1] or VFA_RS07710.
- FAD + Propanoyl-CoA -> FADH2 + acryloyl-CoA(4-) in the cytosol. Propanoyl-CoA:FAD 2,3-oxidoreductase, encoded by VFA_RS08760.
- phosphate + Propanoyl-CoA -> CoA + Propanoyl phosphate in the cytosol. Phosphate acetyltransferase (EC 2.3.1.8), encoded by VFA_RS05145 or pta [WP_038150995.1].
- ADP + Propanoyl phosphate <-> ATP + Propionate in the cytosol. Propionate kinase (EC 2.7.2.1), encoded by VFA_RS05150 or VFA_RS11180 or FIU11_RS17570 [WP_004726934.1] or FIU11_RS12085 [WP_004725294.1].
- ATP + CoA + Propionate -> ADP + phosphate + Propanoyl-CoA in the cytosol. Acetate Coenzyme A Ligase (ADP-Forming) (EC 6.2.1.13), encoded by (acs [WP_004728335.1] or VFA_RS18250) and VFA_RS06415.
- ATP + CoA + Propionate -> AMP + Propanoyl-CoA + Diphosphate in the cytosol. Acetyl Coenzyme A Synthase (Propionate) (EC 6.2.1.17), encoded by VFA_RS06415.
- Acetoacetate + ATP + CoA -> Acetoacetyl-CoA + AMP + Diphosphate in the cytosol. Acetoacetyl Coenzyme A:Acetate Coa-Transferase (EC 6.2.1.16), encoded by (VFA_RS11935 or FIU11_RS18320 [WP_004727085.1]) or ((VFA_RS11970 or VFA_RS22515 or FIU11_RS00520 [WP_004729190.1] or FIU11_RS23680 [WP_004727091.1] or VFA_RS09705 or VFA_RS21505 or fadD [WP_004726584.1] or FIU11_RS18350 [WP_004727092.1]) and unknown gene).
- ATP + H+ + Isobutyrate, 2-Methylpropanoate <-> 2-Methylpropanoyl phosphate + ADP in the cytosol. ATP:branched-chain-fatty-acid 1-phosphotransferase, encoded by FIU11_RS05200 [WP_038150576.1] or FIU11_RS18270 [WP_004727075.1].
- (R)-methylmalonyl-CoA(5-) <-> (S)-methylmalonyl-CoA(5-) in the cytosol. methylmalonyl-CoA epimerase (EC 5.1.99.1), encoded by FIU11_RS09665 [WP_004726130.1] or VFA_RS17025.
- CoA + 3-oxopropanoate + NADP+ <-> H+ + Malonyl-CoA + NADPH in the cytosol. 3-Oxopropanoate:NADP+ oxidoreductase (decarboxylating, CoA-acetylating), encoded by FIU11_RS13780 [WP_004724610.1] or VFA_RS02990 or asd [WP_038150668.1] or VFA_RS01480.

Subsystem: Propanoate metabolism